Pathway: Efferocytosis - Azospira restricta
KEGG pathway ares04148
Organism: Azospira restricta (Prokaryotes > Bacteria > Betaproteobacteria > Azospira)
The steps and any description are KEGG's general ones. This genome's genes are matched to them by orthology.
Class: Cellular Processes > Transport and catabolism

Genes
rocF (IWH25_08615): arginase [K01476; EC 3.5.3.1]
IWH25_12810: arginase [K01476; EC 3.5.3.1]
petA (IWH25_04490): ubiquinol-cytochrome c reductase iron-sulfur subunit [K00411; EC 7.1.1.8]
petA (IWH25_05610): ubiquinol-cytochrome c reductase iron-sulfur subunit [K00411; EC 7.1.1.8]
petA (IWH25_09375): ubiquinol-cytochrome c reductase iron-sulfur subunit [K00411; EC 7.1.1.8]
